MapMan bin: Cell division > meiotic recombination > meiotic crossover > class I interference-sensitive crossover pathway > MutS-gamma Holliday junction stabilizing heterodimer
Species: Cucumis sativus
Database: MapMan bin assignment (MapMan store resource 536)
Identifier: 13.3.5.1.3
Parent bin: Cell division > meiotic recombination > meiotic crossover > class I interference-sensitive crossover pathway
Child terms with annotated genes: Cell division > meiotic recombination > meiotic crossover > class I interference-sensitive crossover pathway > MutS-gamma Holliday junction stabilizing heterodimer > component MSH4 (1); Cell division > meiotic recombination > meiotic crossover > class I interference-sensitive crossover pathway > MutS-gamma Holliday junction stabilizing heterodimer > component MSH5 (1)

Cell division > meiotic recombination > meiotic crossover > class I interference-sensitive crossover pathway > MutS-gamma Holliday junction stabilizing heterodimer > component MSH4 (1):
csav3_5g004390

Cell division > meiotic recombination > meiotic crossover > class I interference-sensitive crossover pathway > MutS-gamma Holliday junction stabilizing heterodimer > component MSH5 (1):
csav3_3g004590
